Organism: Bombus bifarius. Proteins placed by automatic annotation (unreviewed entries).

Sub-pathway: AMP from IMP
Step 1 of 2: adenylosuccinate synthase (EC 6.3.4.4). Genes: LOC117208498 (A0A6P8M5K1)
  IMP + L-aspartate + GTP = N(6)-(1,2-dicarboxyethyl)-AMP + GDP + phosphate + 2 H(+) [RHEA:15753]
Step 2 of 2: adenylosuccinate lyase (EC 4.3.2.2). Genes: LOC117217287 (A0A6P8N3C5)
  N(6)-(1,2-dicarboxyethyl)-AMP = fumarate + AMP [RHEA:16853]
  (2S)-2-[5-amino-1-(5-phospho-beta-D-ribosyl)imidazole-4-carboxamido]succinate = 5-amino-1-(5-phospho-beta-D-ribosyl)imidazole-4-carboxamide + fumarate [RHEA:23920]

Pathway: AMP biosynthesis via de novo pathway (purine metabolism) in Bombus bifarius.
